L-proline biosynthesis in Bifidobacterium minimum

Class: Amino-acid biosynthesis. Proteins placed by automatic annotation (unreviewed entries).

Sub-pathway: L-glutamate 5-semialdehyde from L-glutamate
Step 1 of 2: glutamate 5-kinase (EC 2.7.2.11). Genes: proB (BMIN_0048, A0A087BMA9)
  L-glutamate + ATP = L-glutamyl 5-phosphate + ADP [RHEA:14877]
Step 2 of 2: glutamate-5-semialdehyde dehydrogenase (EC 1.2.1.41). Genes: proA (BMIN_0444, A0A087BNE7)
  L-glutamate 5-semialdehyde + phosphate + NADP(+) = L-glutamyl 5-phosphate + NADPH + H(+) [RHEA:19541]

Sub-pathway: L-proline from L-glutamate 5-semialdehyde
Step 1 of 1: pyrroline-5-carboxylate reductase (EC 1.5.1.2). Genes: proC (BMIN_0644, A0A087BQE3)
  L-proline + NAD(+) = (S)-1-pyrroline-5-carboxylate + NADH + 2 H(+) [RHEA:14105]
  L-proline + NADP(+) = (S)-1-pyrroline-5-carboxylate + NADPH + 2 H(+) [RHEA:14109]
Step 1 of 1: pyrroline-5-carboxylate reductase (EC 1.5.1.2). Genes: proC (BMIN_0718, A0A087BPQ4)
  L-proline + NADP(+) = (S)-1-pyrroline-5-carboxylate + NADPH + 2 H(+) [RHEA:14109]
  L-proline + NAD(+) = (S)-1-pyrroline-5-carboxylate + NADH + 2 H(+) [RHEA:14105]
